2763028.3 (emmamglass/ProbioticsAndWomensHealth): Nitrogen metabolism
Organism: Blautia intestinalis
5 reactions and 23 genes.
The model file names no subsystems; reactions are grouped by the subsystem or pathway that their identifiers have in BiGG, VMH, KEGG or MetaCyc, so a group may be only a fragment of its pathway.
Identifiers like mew:MSWAN_2151 are KEGG genes, often of other species, which seem to stand in for this genome's matching genes.

- Hydroxylamine + NADH + 2 H+ -> H2O + NAD + NH3 in the cytosol. Hydroxylamine Reductase (Nadh) (EC 1.7.1.10, 1.7.99.1), encoded by mew:MSWAN_2151 or rob:CK5_19310 or cle:Clole_1194.
- N2 + 8 Reducedferredoxin + 16 H2O + 16 ATP <-> 8 Oxidizedferredoxin + 16 ADP + 16 Phosphate + 2 NH3 + 6 H+ + H2 in the cytosol. reduced ferredoxin:dinitrogen oxidoreductase (ATP-hydrolysing) (EC 1.18.6.1), encoded by tsy:THSYN_08885 or rob:CK5_16610 or cce:Ccel_1616 or rob:CK5_16530 or taci:TDSAC_1033 or sgy:Sgly_2786 or ctyk:CTK_C16040 or tnr:Thena_1514 or mig:Metig_1419 or mdv:C5Q96_04625 or hals:D7D81_06080.
- Carbamate + ATP <-> ADP + Carbamoylphosphate in the cytosol. ATP:carbamate phosphotransferase (EC 2.7.2.2), encoded by ctc:CTC_01706 or rob:CK5_17270 or rob:CK5_30640 or rob:CK5_34100 or haxi:HAALTHF_04080n or rob:CK5_34090.
- Ethylnitronate + O2 + H+ + FMNH2 <-> H2O + FMN + Acetaldehyde + Nitrite in the cytosol. ethylnitronate:oxygen 2-oxidoreductase (nitrite-forming) (EC 1.13.12.16), encoded by abut:Ami103574_14870 or rob:CK5_05890.
- Nitrite + 3 NADH + 4 H+ -> NH4OH + H2O + 3 NAD in the cytosol. ammonium-hydroxide:NADP+ oxidoreductase (EC 1.7.1.4), encoded by dsy:DSY1991.

Genes: mew:MSWAN_2151, rob:CK5_19310, cle:Clole_1194, tsy:THSYN_08885, rob:CK5_16610, cce:Ccel_1616, rob:CK5_16530, taci:TDSAC_1033, sgy:Sgly_2786, ctyk:CTK_C16040, tnr:Thena_1514, mig:Metig_1419, mdv:C5Q96_04625, hals:D7D81_06080, ctc:CTC_01706, rob:CK5_17270, rob:CK5_30640, rob:CK5_34100, haxi:HAALTHF_04080n, rob:CK5_34090, dsy:DSY1991, abut:Ami103574_14870, rob:CK5_05890